# One carbon pool by folate - Wallemia ichthyophaga
KEGG pathway wic00670
Organism: Wallemia ichthyophaga (Eukaryotes > Fungi > Basidiomycetes > Wallemiomycetes)
Projected from a reference pathway through KEGG orthologs, so not all of it need apply to this organism.
Class: Metabolism > Metabolism of cofactors and vitamins

[C1-unit interconversion, eukaryotes (module M00141, complete in this genome)]
(1) Tetrahydrofolate <=> 5,10-Methylenetetrahydrofolate. 5,10-Methylenetetrahydrofolate + Glycine + H2O <=> Tetrahydrofolate + L-Serine (R00945, EC 2.1.2.1). Catalysed by glycine hydroxymethyltransferase: J056_001099.
(2) 5,10-Methylenetetrahydrofolate <=> 5,10-Methenyltetrahydrofolate. 5,10-Methylenetetrahydrofolate + NADP+ <=> 5,10-Methenyltetrahydrofolate + NADPH (R01220, EC 1.5.1.5). Catalysed by methylenetetrahydrofolate dehydrogenase (NADP+) / methenyltetrahydrofolate cyclohydrolase / formyltetrahydrofolate synthetase: J056_002521.
(3) 5,10-Methenyltetrahydrofolate <=> 10-Formyltetrahydrofolate. 5,10-Methenyltetrahydrofolate + H2O <=> 10-Formyltetrahydrofolate + H+ (R01655, EC 3.5.4.9). Catalysed by methylenetetrahydrofolate dehydrogenase (NADP+) / methenyltetrahydrofolate cyclohydrolase / formyltetrahydrofolate synthetase: J056_002521.
(4) 10-Formyltetrahydrofolate <=> Tetrahydrofolate. Tetrahydrofolate + Formate + ATP <=> ADP + Orthophosphate + 10-Formyltetrahydrofolate (R00943, EC 6.3.4.3). Catalysed by methylenetetrahydrofolate dehydrogenase (NADP+) / methenyltetrahydrofolate cyclohydrolase / formyltetrahydrofolate synthetase: J056_002521.

[Further reactions]
  Tetrahydrofolate <=> 5,10-Methylenetetrahydrofolate. [Protein]-S8-aminomethyldihydrolipoyllysine + Tetrahydrofolate <=> Dihydrolipoylprotein + 5,10-Methylenetetrahydrofolate + Ammonia (R04125, EC 2.1.2.10). Catalysed by glycine cleavage system T protein (aminomethyltransferase): J056_004270.
  5,10-Methylenetetrahydrofolate => 5-Methyltetrahydrofolate. 5-Methyltetrahydrofolate + NADP+ <=> 5,10-Methylenetetrahydrofolate + NADPH + H+ (R01224, EC 1.5.1.53). Catalysed by methylenetetrahydrofolate reductase (NADPH): J056_004424, J056_001516.
  5,10-Methylenetetrahydrofolate <=> Dihydrofolate. dUMP + 5,10-Methylenetetrahydrofolate <=> Dihydrofolate + dTMP (R02101, EC 2.1.1.45). Catalysed by thymidylate synthase: J056_001057.
  5,10-Methenyltetrahydrofolate => Folinic acid. Folinic acid <=> 5,10-Methenyltetrahydrofolate + H2O (R02300, EC 2.1.2.10). Catalysed by glycine cleavage system T protein (aminomethyltransferase): J056_004270.
  Folinic acid => 5,10-Methenyltetrahydrofolate. ATP + Folinic acid + H+ <=> ADP + Orthophosphate + 5,10-Methenyltetrahydrofolate (R02301, EC 6.3.3.2). Catalysed by 5-formyltetrahydrofolate cyclo-ligase: J056_003743.
  5,10-Methenyltetrahydrofolate => Tetrahydrofolate. 5'-Phosphoribosylglycinamide + 5,10-Methenyltetrahydrofolate + H2O <=> 5'-Phosphoribosyl-N-formylglycinamide + Tetrahydrofolate (R04326, EC 2.1.2.2). Catalysed by phosphoribosylglycinamide formyltransferase: J056_003091.
  10-Formyltetrahydrofolate => Tetrahydrofolate. 10-Formyltetrahydrofolate + H2O <=> Formate + Tetrahydrofolate (R00944, EC 3.5.1.10). Catalysed by formyltetrahydrofolate deformylase: J056_004756.
  10-Formyltetrahydrofolate => Tetrahydrofolate. L-Methionyl-tRNA + 10-Formyltetrahydrofolate <=> Tetrahydrofolate + N-Formylmethionyl-tRNA (R03940, EC 2.1.2.9). Catalysed by methionyl-tRNA formyltransferase: J056_003695.
  10-Formyltetrahydrofolate <=> Tetrahydrofolate. 10-Formyltetrahydrofolate + 5'-Phosphoribosylglycinamide <=> Tetrahydrofolate + 5'-Phosphoribosyl-N-formylglycinamide (R04325, EC 2.1.2.2). Catalysed by phosphoribosylglycinamide formyltransferase: J056_003091.
  10-Formyltetrahydrofolate <=> Tetrahydrofolate. 10-Formyltetrahydrofolate + 1-(5'-Phosphoribosyl)-5-amino-4-imidazolecarboxamide <=> Tetrahydrofolate + 1-(5'-Phosphoribosyl)-5-formamido-4-imidazolecarboxamide (R04560, EC 2.1.2.3). Catalysed by phosphoribosylaminoimidazolecarboxamide formyltransferase / IMP cyclohydrolase: J056_002904.

[Modules complete in this genome]
  C1-unit interconversion, eukaryotes (M00141)
  Cysteine biosynthesis, homocysteine + serine => cysteine (M00338)
  Glycine cleavage system (M00621)
